LOC105156158 targets (part 2 of 3)
Sesamum indicum, PlantRegMap

Product: protein BASIC PENTACYSTEINE1-like
Method: promoter scan with the factor's binding motif, no further support

Genes with the motif in their promoter, continued:
LOC105158835, LOC105180123, LOC105165816, LOC105159100, LOC105176765, LOC105156609, LOC105161476, LOC105174961, LOC105159636, LOC105158020, LOC105166905, LOC105160383, LOC105176321, LOC105170803, LOC105162857, LOC105173495, LOC105164029, LOC105178910, LOC105169540, LOC105158986, LOC105173541, LOC105172739, LOC105180370, LOC105160968, LOC105177671,
LOC105169629, LOC105168963, LOC105164775, LOC105177381, LOC105170406, LOC105156699, LOC105175336, LOC105178536, LOC105164654, LOC105161859, LOC105174642, LOC105180185, LOC105180193, LOC105173986, LOC105162715, LOC105163870, LOC105172206, LOC105171888, LOC105167565, LOC105166433, LOC105175910, LOC105164636, LOC105163161, LOC105168704, LOC105164813,
LOC105172515, LOC105176511, LOC105158871, LOC105180268, LOC105155205, LOC105171221, LOC105159426, LOC105175863, LOC105163609, LOC105160263, LOC105175712, LOC105169853, LOC105168736, LOC105163101, LOC105173963, LOC105165480, LOC105179927, LOC105176220, LOC105159575, LOC105159141, LOC105179726, LOC105168707, LOC105174772, LOC105168539, LOC105158290,
LOC105160251, LOC105163596, LOC105159260, LOC105178044, LOC105177097, LOC105168059, LOC105161813, LOC105160356, LOC105163727, LOC105173904, LOC105173762, LOC105163539, LOC105159432, LOC105172767, LOC105172865, LOC105169807, LOC105179621, LOC105167905, LOC105178867, LOC105168938, LOC105164141, LOC105177588, LOC105165072, LOC105168769, LOC105178574,
LOC105163024, LOC105170435, LOC105172492, LOC105169850, LOC105164995, LOC105170383, LOC105176424, LOC105164841, LOC105169659, LOC105178241, LOC105161227, LOC105177578, LOC105162247, LOC105155262, LOC105164186, LOC105160338, LOC105177968, LOC105172836, LOC105168891, LOC105161273, LOC105163481, LOC105168372, LOC105155332, LOC105157158, LOC105160803,
LOC105162701, LOC105177162, LOC105179661, LOC105175652, LOC105173505, LOC105177158, LOC105172919, LOC105158421, LOC105164658, LOC105173566, LOC105165619, LOC105174610, LOC105178434, LOC105162120, LOC105164239, LOC105163569, LOC105175802, LOC105169465, LOC105176790, LOC105178476, LOC105170617, LOC105167918, LOC105155728, LOC105176573, LOC105178179,
LOC105165759, LOC105172623, LOC105165899, LOC105156828, LOC105176613, LOC105161020, LOC105155504, LOC105161413, LOC105171528, LOC105177323, LOC105155281, LOC105177950, LOC105169370, LOC105172713, LOC105179968, LOC105176203, LOC105169825, LOC105164427, LOC105162035, LOC105175887, LOC105179216, LOC105166983, LOC105179908, LOC105178331, LOC105178320,
LOC105169845, LOC105158575, LOC105160232, LOC105170424, LOC105156415, LOC105163574, LOC105175976, LOC105157756, LOC105157230, LOC105160907, LOC105170039, LOC105164214, LOC105175075, LOC105180326, LOC105170596, LOC105174660, LOC105169946, LOC105170470, LOC105158579, LOC105157228, LOC105171946, LOC105177654, LOC105161547, LOC105179902, LOC105167259,
LOC105168592, LOC105170739, LOC105179299, LOC105156976, LOC105171546, LOC105176142, LOC105162977, LOC105179798, LOC105155298, LOC105158631, LOC105164291, LOC105167169, LOC105176680, LOC105168417, LOC105172430, LOC105162238, LOC105177734, LOC105156028, LOC105155436, LOC105166972, LOC105167825, LOC105169577, LOC105179029, LOC105162239, LOC105170852,
LOC105176636, LOC105156036, LOC105169250, LOC105163023, LOC105156221, LOC105166923, LOC105176476, LOC105161844, LOC105174467, LOC105157117, LOC105157342, LOC105170798, LOC105166334, LOC105162087, LOC105178167, LOC105168698, LOC105178324, LOC105155251, LOC105158001, LOC105168950, LOC105166279, LOC105168447, LOC105163470, LOC105172748, LOC105161583,
LOC105158206, LOC105156953, LOC105172117, LOC105175792, LOC105177050, LOC105169925, LOC105163861, LOC105166011, LOC105160231, LOC105162636, LOC105158877, LOC105169038, LOC105161435, LOC105163625, LOC105168709, LOC105159156, LOC105155539, LOC105171861, LOC105160691, LOC105174152, LOC105167525, LOC105167333, LOC105170381, LOC105162786, LOC105165049,
LOC105169587, LOC105158181, LOC105175026, LOC105173842, LOC105162759, LOC105171406, LOC105159876, LOC105163012, LOC105168474, LOC105170854, LOC105167493, LOC105172482, LOC105180106, LOC105160528, LOC105176819, LOC105157383, LOC105177649, LOC105179314, LOC105174677, LOC105176333, LOC105166387, LOC105170506, LOC105159244, LOC105158884, LOC105160690,
LOC105175498, LOC105158800, LOC105180212, LOC105178858, LOC105163965, LOC105179184, LOC105175548, LOC105159397, LOC105157379, LOC105178175, LOC105175163, LOC105159496, LOC105157504, LOC105160448, LOC105167390, LOC105155754, LOC105156166, LOC105174021, LOC105174936, LOC105168271, LOC105173158, LOC105175673, LOC105161890, LOC105158345, LOC105170996,
LOC105161380, LOC105172423, LOC105180103, LOC105164867, LOC105178369, LOC105172186, LOC105169374, LOC105168171, LOC105174765, LOC105173797, LOC105163424, LOC105155595, LOC105161244, LOC105173095, LOC105162553, LOC105176784, LOC105164380, LOC105174394, LOC105156820, LOC105178406, LOC105165868, LOC105166495, LOC105171531, LOC105168410, LOC105174892,
LOC105164781, LOC105158896, LOC105179232, LOC105155766, LOC105162273, LOC105160948, LOC105155473, LOC105155638, LOC105156973, LOC105172024, LOC105158328, LOC105168442, LOC105174393, LOC105167910, LOC105174775, LOC105161241, LOC105178152, LOC105170427, LOC105164446, LOC105172359, LOC105159072, TRNAE-CUC, LOC105169628, LOC105163656, LOC105174413,
LOC105158867, LOC105159383, LOC105157830, LOC105173713, LOC105160556, LOC105158878, LOC105161268, LOC105157014, LOC105172818, LOC105164551, LOC105173503, LOC105176294, LOC105179586, LOC105157636, LOC105166405, LOC105160936, LOC105159678, LOC105177461, LOC105156121, LOC105178210, LOC105162506, LOC105175630, LOC105160116, LOC105161009, LOC105161310,
LOC105177240, LOC105164267, LOC105171714, LOC105180061, LOC105159671, LOC105169833, LOC105168512, LOC105168456, LOC105168629, LOC105156917, LOC105176541, TRNAV-AAC, LOC105159090, LOC105159550, LOC105160862, LOC105177799, LOC105165780, LOC105174207, LOC105162096, LOC105165089, LOC105173304, LOC105179736, LOC105173825, LOC105159452, LOC105158687,
LOC105177331, LOC105155321, LOC105166084, LOC105160162, LOC105157798, LOC105159434, LOC105156459, LOC105166208, LOC105178568, LOC105172261, LOC105178247, LOC105175366, LOC105173362, LOC105179257, LOC105162602, LOC105170695, LOC105177169, LOC105175314, LOC105164605, LOC105174928, LOC105169579, LOC105159647, LOC105177701, LOC105174888, LOC105172894,
LOC105170351, LOC105177852, LOC105163138, LOC105171013, LOC105162207, LOC105174558, LOC105179238, LOC105174222, LOC105177452, LOC105175641, LOC105178651, LOC105171588, LOC105177104, LOC105175219, LOC105168261, LOC105169937, LOC105161548, LOC105169347, LOC105158496, LOC105157352, LOC105171914, LOC105178419, LOC105160121, LOC105164330, LOC105166095,
LOC105177298, LOC105158130, LOC105164111, LOC105157686, LOC105158275, LOC105155183, LOC105170878, LOC105177591, LOC105175487, LOC105172881, LOC105175507, LOC105155564, LOC105175794, LOC105168146, LOC105169542, LOC105179847, LOC105176706, LOC105169567, LOC105171746, LOC105175671, LOC105175833, LOC105165596, LOC105175337, LOC105166538, LOC105156066,
LOC105175454, LOC105158117, LOC105166203, LOC105170937, LOC105179590, LOC105170672, LOC105163661, LOC105162650, LOC105165265, LOC105158474, LOC105174922, LOC105175268, LOC105157631, LOC105167867, LOC105176634, LOC105170222, LOC105178753, LOC105169093, LOC105176528, LOC105165569, LOC105162465, LOC105170666, LOC105156303, LOC105168967, LOC105163564,
LOC105175923, LOC105159753, LOC105172582, LOC105165459, LOC105170661, LOC105167118, LOC105174424, LOC105160146, LOC105156167, LOC105162186, LOC105175044, LOC105164943, LOC105155870, LOC105159791, LOC105164833, LOC105171929, LOC105161378, LOC105174939, LOC105179950, LOC105159283, LOC105171789, LOC105155396, LOC105164140, LOC105175303, TRNAY-GUA,
LOC105168904, LOC105161684, LOC105171014, LOC105156307, LOC105172698, LOC105159613, LOC105173127, LOC105178628, LOC105174948, LOC105176339, LOC105165426, LOC105180060, LOC105178565, LOC105175944, LOC105170389, LOC105167775, LOC105176001, LOC105158945, LOC105168446, LOC105167045, LOC105158029, LOC105175758, LOC105163748, LOC105168908, LOC105160085,
LOC105163037, LOC105163668, LOC105167461, LOC105167369, LOC105171042, LOC105161941, LOC105172207, LOC105158822, LOC105156182, LOC105175320, LOC105179540, LOC105163072, LOC105165972, LOC105155415, LOC105176665, LOC105169167, LOC105162029, LOC105168889, LOC105170827, LOC105171947, LOC105158619, LOC105155471, LOC105163222, LOC105165867, LOC105176991,
LOC105168107, LOC105176501, LOC105163462, LOC105172456, LOC105167119, LOC105169026, LOC105168633, LOC105155841, LOC105173312, LOC105171229, LOC105178989, LOC105162910, LOC105170419, LOC105159454, LOC105166115, LOC105162404, LOC105166777, LOC105165197, LOC105177308, LOC105166839, LOC105177518, LOC105170356, LOC105173604, LOC105177131, LOC105157615,
LOC105168543, LOC105170942, LOC105156150, LOC105158825, LOC105166333, LOC105178357, LOC105163821, LOC105165544, LOC105164208, LOC105159415, LOC105157799, LOC105164920, LOC105158581, LOC105178943, LOC105168295, LOC105179478, LOC105156582, LOC105157897, LOC105158034, LOC105171114, LOC105160335, LOC105163196, LOC105178872, LOC105168645, LOC105167474,
LOC105165238, LOC105171240, LOC105161969, LOC105167514, LOC105156621, LOC105171709, LOC105167997, LOC105165908, LOC105167770, LOC105177871, LOC105170899, LOC105157147, LOC105174842, LOC105165015, LOC105156377, LOC105175584, LOC105162461, LOC105159839, TRNAQ-CUG, LOC105174746, LOC105160792, LOC105179783, LOC105162358, LOC105176063, LOC105164415,
LOC105157909, LOC105175517, LOC105159233, LOC105174815, LOC105159714, LOC105165892, LOC105167312, LOC105172159, LOC105179345, LOC105157290, LOC105175184, LOC105160313, LOC105175542, LOC105155690, LOC105170247, LOC105178456, LOC105167610, LOC105157629, LOC105162363, LOC105167943, LOC105179207, LOC105158199, LOC105159651, LOC105170017, LOC105162541,
LOC105163051, LOC105174165, LOC105164984, LOC105161479, LOC105177809, LOC105163240, LOC105170193, LOC105178613, LOC105176957, LOC105158736, LOC105165717, LOC105179852, LOC105174437, LOC105174702, LOC105161104, LOC105175068, LOC105177998, LOC105162504, LOC105168384, LOC105175267, LOC105170597, LOC105164965, LOC105177478, LOC105156243, LOC105170068,
LOC105180105, LOC105166214, LOC105164459, LOC105156370, LOC105173470, LOC105169429, LOC105176475, LOC105156879, LOC105166804, TRNAP-CGG, LOC105161802, LOC105169428, LOC105166434, LOC105176278, LOC105161237, LOC105173418, LOC105165716, LOC105172351, LOC105163017, LOC105170282, LOC105178124, LOC105172829, LOC105178892, LOC105157238, LOC105171059,
LOC105163538, LOC105157175, LOC105178675, LOC105179199, LOC105164793, LOC105166932, LOC105172310, LOC105166002, LOC105155486, LOC105155960, LOC105177392, LOC105162833, LOC105169568, LOC105156250, LOC105167746, LOC105156197, LOC105175383, LOC105173215, LOC105160496, LOC105164723, LOC105163505, LOC105179323, LOC105168409, LOC105178928, LOC105173794,
LOC105167841, LOC105164419, LOC105163132, LOC105165515, LOC105159614, LOC105160930, LOC105170298, LOC105158970, LOC105180289, LOC105159872, LOC105179074, LOC105180088, LOC105174208, LOC105157791, LOC105166079, LOC105162333, LOC105178193, LOC105157184, LOC105165664, LOC105164733, LOC105161061, LOC105160654, LOC105174687, LOC105163233, LOC105157081,
LOC105172981, LOC105169253, LOC105163029, LOC105158595, LOC105156016, LOC105179949, LOC105158586, LOC105166016, LOC105178273, LOC105159054, LOC105179514, LOC105174784, LOC105167995, LOC105165244, LOC105155555, LOC105157321, LOC105155424, LOC105168550, LOC105167037, LOC105175810, LOC105169670, LOC105179409, LOC105173686, LOC105169915, LOC105164210,
LOC105159096, LOC105163318, LOC105175391, LOC105161516, LOC105164313, LOC105156045, LOC105178779, LOC105164391, LOC105157312, LOC105161169, LOC105176182, TRNAS-UGA, LOC105175767, LOC105167025, LOC105156824, LOC105163746, LOC105164502, LOC105169516, LOC105178064, LOC105156230, LOC105170213, LOC105176049, LOC105163910, LOC105178978, LOC105165207,
LOC105161780, LOC105156774, LOC105172055, LOC105166382, LOC105178918, LOC105177720, LOC105168273, LOC105160050, LOC105166159, LOC105163006, LOC105172382, LOC105178283, LOC105170443, LOC105178683, LOC105163650, LOC105164785, LOC105158758, LOC105159431, LOC105164025, LOC105170750, LOC105164695, LOC105158944, LOC105166994, LOC105161025, LOC105176928,
LOC105159124, LOC105178796, LOC105175707, LOC105178397, LOC105177953, LOC105161316, LOC105176226, LOC105166190, LOC105166520, LOC105174905, LOC105168453, LOC105176529, LOC105155613, LOC105174464, LOC105167980, LOC105161480, LOC105176911, LOC105155337, LOC105177079, LOC105177955, LOC105172635, LOC105167431, LOC105168496, LOC105177600, LOC105160981,
LOC105178967, LOC105170296, LOC105178904, LOC105165808, LOC105172462, LOC105175918, LOC105158992, LOC105172554, LOC105165784, LOC105172362, LOC105170174, LOC105163265, LOC105161185, LOC105164076, LOC105168502, LOC105166471, LOC105160975, TRNAR-CCU, LOC105175560, LOC105173002, LOC105169306, LOC105168787, LOC105162998, LOC105161340, LOC105171168,
LOC105176123, LOC105175360, LOC105174122, LOC105178916, LOC105159103, LOC105175299, LOC105175113, LOC105173885, LOC105173125, LOC105178164, LOC105177614, LOC105169862, LOC105165283, LOC105156088, LOC105162005, LOC105176766, LOC105165702, LOC105176119, LOC105172136, LOC105178865, LOC105168023, LOC105164240, LOC105157541, LOC105172718, LOC105171609,
LOC105172040, LOC105164996, LOC105171205, LOC105161624, LOC105163670, LOC105155825, LOC105173991, LOC105177492, LOC105174627, LOC105167020, LOC105176109, LOC105178833, LOC105157867, LOC105177358, LOC105160474, LOC105161613, LOC105170582, LOC105158243, LOC105159422, LOC105174303, LOC105160204, LOC105167750, LOC105167383, LOC105162407, LOC105177046,
LOC105171671, LOC105167952, LOC105177786, LOC105168760, LOC105177454, LOC105165885, LOC105172855, LOC105175101, LOC105173920, LOC105164540, LOC105178043, LOC105168761, LOC105161960, LOC105157160, LOC105174774, LOC105171100, LOC105163881, LOC105173804, LOC105164970, LOC105178999, LOC105173183, LOC105165115, LOC105155407, LOC105170883, LOC105166931,
LOC105155653, LOC105168433, LOC105166260, LOC105164382, LOC105161724, LOC105180134, LOC105176768, LOC105179222, LOC105168612, LOC105170520, LOC105156427, LOC105163460, LOC105177772, LOC105176884, LOC105159578, LOC105177368, LOC105180111, LOC105159189, LOC105158099, LOC105166468, LOC105167208, LOC105155709, LOC105159822, LOC105166996, LOC105176110,
LOC105165040, LOC105176618, LOC105178466, LOC105172960, LOC105163423, LOC105159589, LOC105156896, LOC105157549, LOC105172701, LOC105169902, LOC105158621, LOC105170350, LOC105168771, LOC105163875, LOC105156188, LOC105157260, LOC105163188, LOC105175138, LOC105171126, LOC105165381, LOC105175390, LOC105177566, LOC105172973, LOC105168559, LOC105162118,
LOC105162531, LOC105175899, LOC105179520, LOC105175670, LOC105158036, LOC105168549, LOC105166063, LOC105178793, LOC105172653, LOC105178781, LOC105157595, LOC105168149, LOC105161953, LOC105174600, LOC105173764, LOC105169742, LOC105167999, LOC105177453, LOC105174270, LOC105163743, LOC105160941, LOC105166101, LOC105173246, LOC105172026, LOC105169840,
LOC105167341, LOC105161201, LOC105177105, LOC105168104, LOC105175354, LOC105159778, LOC105159333, LOC105162396, LOC105161382, LOC105158084, LOC105172986, LOC105162957, LOC105178154, LOC105163432, LOC105166644, LOC105174741, LOC105159394, LOC105166245, LOC105173574, LOC105163141, LOC105172417, LOC105166289, LOC105167269, LOC105163332, LOC105169379,
LOC105156826, LOC105169003, LOC105175711, LOC105175657, LOC105173720, LOC105169316, LOC105171492, LOC105158119, LOC105170416, LOC105163352, LOC105167276, LOC105173462, LOC105171897, LOC105171698, LOC105164665, LOC105169863, LOC105159002, LOC105175034, LOC105178139, LOC105175818, LOC105177828, LOC105164899, LOC105158168, LOC105169545, LOC105174457,
LOC105180046, LOC105166484, LOC105176744, LOC105158798, LOC105176068, LOC105165403, LOC105166053, LOC105163597, LOC105168686, LOC105176813, LOC105170204, LOC105167558, LOC105173829, LOC105176386, LOC105168937, LOC105163640, LOC105178047, LOC105159627, LOC105160928, LOC105167392, LOC105166776, LOC105176663, LOC105171707, LOC105156867, LOC105175499,
LOC105162181, LOC105157963, LOC105162428, LOC105163343, LOC105172209, LOC105169061, LOC105172521, LOC105161430, LOC105159069, LOC105164569, LOC105161846, LOC105165477, LOC105169795, LOC105175878, LOC105164640, LOC105174397, LOC105173346, LOC105167255, LOC105155883, LOC105158766, LOC105167857, LOC105162241, LOC105162864, LOC105160363, LOC105170373,
LOC105173268, LOC105169365, LOC105161337, LOC105161075, LOC105175422, LOC105174776, LOC105173645, LOC105158490, LOC105158533, LOC105157895, LOC105168958, LOC105166385, LOC105173465, LOC105160898, LOC105173231, LOC105172852, LOC105162442, LOC105172213, LOC105167993, LOC105164952, LOC105170773, LOC105159488, LOC105156619, LOC105159519, LOC105155837,
LOC105173838, LOC105172876, LOC105168966, LOC105168788, LOC105169575, LOC105164912, LOC105180275, LOC105155530, LOC105157818, LOC105165736, LOC105167012, LOC105177065, LOC105177857, LOC105171129, LOC105163495, LOC105171213, LOC105172608, LOC105166534, LOC105158409, LOC105160211, LOC105177969, LOC105170688, LOC105159187, LOC105170608, LOC105156793,
LOC105174487, LOC105160217, LOC105172601, LOC105158217, LOC105176669, LOC105163960, LOC105179101, LOC105175929, LOC105157212, LOC105171901, LOC105171180, LOC105163490, LOC105171095, LOC105165027, LOC105170403, LOC105160826, LOC105177514, LOC105177724, LOC105178503, LOC105157415, LOC105173485, LOC105164830, LOC105168794, LOC105171282, LOC105170085,
LOC105174622, LOC105162226, LOC105178121, LOC105155668, LOC105156993, LOC105164049, LOC105172366, LOC105159591, LOC105164515, LOC105168678, LOC105167568, LOC105166554, LOC105161502, LOC105164190, LOC105163813, LOC105177971, LOC105162783, LOC105156568, LOC105168228, LOC105158578, LOC105170918, LOC105164977, LOC105172655, LOC105163914, LOC105165249,
LOC105166164, LOC105155925, LOC105167151, LOC105158500, LOC105176073, LOC105173039, LOC105172998, LOC105160905, LOC105156031, LOC105168257, LOC105170336, LOC105161623, LOC105159266, LOC105162818, LOC105169601, LOC105158053, LOC105176692, LOC105163374, LOC105160656, LOC105166611, LOC105174174, LOC105156092, LOC105159084, LOC105178562, LOC105159734,
LOC105172244, LOC105174042, LOC105174519, LOC105160412, LOC105165394, LOC105159603, LOC105176946, LOC105161602, LOC105171509, LOC105179116, LOC105163855, LOC105173651, LOC105177164, LOC105169276, LOC105169616, LOC105161427, LOC105160755, LOC105157032, LOC105177272, LOC105160779, LOC105161556, LOC105162936, LOC105178663, LOC105177664, LOC105179005,
LOC105156947, LOC105162433, LOC105165371, LOC105159114, LOC105165126, LOC105172138, LOC105178006, LOC105168852, LOC105156716, LOC105161699, LOC105175881, LOC105156737, LOC105175745, LOC105173131, LOC105158339, LOC105170291, LOC105179679, LOC105158565, LOC105168008, LOC105172330, LOC105160090, LOC105161945, LOC105168287, LOC105158234, LOC105180233,
LOC105179513, LOC105166339, LOC105178461, LOC105156558, LOC105170992, LOC105157401, LOC105160494, LOC105177692, LOC105169820, LOC105156245, LOC105178172, LOC105178264, LOC105171720, LOC105175324, LOC105163267, LOC105160503, LOC105159522, LOC105177021, LOC105162130, LOC105157957, LOC105166295, LOC105175920, LOC105165827, LOC105157026, LOC105180354,
LOC105156910, LOC105156721, LOC105175720, LOC105177189, LOC105165528, LOC105157676, LOC105160142, LOC105164242, LOC105167571, LOC105167797, LOC105167391, LOC105157458, LOC105166706, LOC105168048, LOC105163304, LOC105171497, LOC105160152, LOC105162814, LOC105160132, LOC105163542, LOC105159964, LOC105170951, LOC105170931, LOC105178143, LOC105156623,
LOC105164755, LOC105168597, LOC105159166, LOC105173029, LOC105156132, LOC105160781, LOC105175508, LOC105160947, LOC105167951, LOC105166830, LOC105164346, LOC105169292, LOC105167729, LOC105167349, LOC105162802, LOC105168800, LOC105174298, LOC105174080, LOC105162798, LOC105162578, LOC105175546, LOC105179583, LOC105178250, LOC105176896, LOC105165941,
LOC105176354, LOC105177092, LOC105169879, LOC105171141, LOC105168322, LOC105157178, LOC105175023, LOC105174942, LOC105176443, TRNAR-CCG, LOC105158735, LOC105177251, LOC105175022, TRNAS-CGA, LOC105177825, LOC105157508, LOC105171627, LOC105175640, LOC105174854, LOC105175357, LOC105172978, LOC105170610, LOC105167231, LOC105167776, LOC105175277,
LOC105163888, LOC105172508, LOC105178520, LOC105157124, LOC105164022, LOC105157064, LOC105175842, LOC105159018, LOC105173818, LOC105166864, LOC105177691, LOC105172260, LOC105160785, LOC105171356, LOC105177378, LOC105174175, LOC105163863, LOC105177346, LOC105175619, LOC105167920, LOC105158442, LOC105171007, LOC105166587, LOC105176108, LOC105180008,
LOC105171734, LOC105162538, LOC105159787, LOC105163414, LOC105155755, LOC105172264, LOC105166738, LOC105167376, LOC105157040, LOC105175127, LOC105162386, LOC105163330, LOC105163441, LOC105169864, LOC105157028, LOC105163771, LOC105162309, LOC105172431, LOC105166555, LOC105156144, LOC105165616, LOC105171061, LOC105178798, LOC105173532, LOC105179476,
LOC105169948, LOC105165136, LOC105173358, LOC105166596, LOC105169741, LOC105175590, LOC105157027, LOC105165653, LOC105169934, LOC105164648, LOC105165356, LOC105168541, LOC105175448, LOC105179326, LOC105174237, LOC105169711, LOC105162106, LOC105165498, LOC105166577, LOC105179091, LOC105167077, LOC105165048, LOC105161040, LOC105168460, LOC105156475,
LOC105174670, LOC105168163, LOC105159909, LOC105168930, LOC105167854, LOC105162865, LOC105158858, LOC105163885, LOC105160089, LOC105176414, LOC105161484, LOC105171096, LOC105178074, LOC105172378, LOC105155592, LOC105159140, LOC105161376, LOC105160822, LOC105161078, LOC105177339, LOC105166373, LOC105167359, LOC105160301, LOC105158435, LOC105156680,
LOC105170961, LOC105157381, LOC105158602, LOC105169148, LOC105170887, LOC105172526, LOC105176920, LOC105163334, LOC105157020, LOC105179026, LOC105159957, LOC105175722, LOC105159219, LOC105168157, LOC105165383, LOC105164179, LOC105161007, LOC105177322, LOC105176752, LOC105165417, LOC105155487, LOC105156134, LOC105158369, LOC105155951, LOC105169268,
LOC105176570, LOC105159033, LOC105159920, LOC105177332, LOC105164580, LOC105170165, LOC105160321, LOC105164473, LOC105172306, LOC105161703, LOC105157536, LOC105158058, LOC105173493, LOC105171995, LOC105178669, LOC105162709, LOC105166989, LOC105165503, LOC105156081, LOC105169205, LOC105174999, LOC105157378, LOC105168991, LOC105172997, LOC105159821,
LOC105166384, LOC105160584, LOC105165592, LOC105168143, LOC105164643, LOC105170714, LOC105165983, LOC105173122, LOC105173101, LOC105177841, LOC105165157, LOC105156252, LOC105177717, LOC105172808, TRNAG-UCC, TRNAT-AGU, LOC105174057, LOC105155778, LOC105177708, LOC105158391, LOC105169269, LOC105163892, LOC105164853, LOC105167744, LOC105176720,
LOC105168248, LOC105170262, LOC105155498, LOC105174678, LOC105171656, LOC105175800, LOC105169217, LOC105161601, LOC105165450, LOC105171898, LOC105171134, LOC105167930, LOC105169771, LOC105156540, LOC105166697, LOC105180144, LOC105172222, LOC105171776, LOC105165779, LOC105156119, LOC105172538, LOC105158260, LOC105161821, LOC105178825, LOC105176912,
LOC105162803, LOC105174146, LOC105160149, LOC105168872, LOC105170783, LOC105177207, LOC105165159, LOC105175848, LOC105160522, LOC105161454, LOC105159968, LOC105156551, LOC105158245, LOC105179999, LOC105155190, LOC105170218, LOC105170595, LOC105170110, LOC105178412, LOC105159939, LOC105167440, LOC105158007, LOC105178759, LOC105178582, LOC105174243,
LOC105155646, LOC105169785, LOC105160499, LOC105160706, LOC105168036, LOC105167551, LOC105158455, LOC105166368, LOC105168200, LOC105174301, LOC105166968, LOC105167132, LOC105155228, LOC105170745, LOC105169433, LOC105167172, LOC105160514, LOC105174478, LOC105165432, LOC105175086, LOC105170841, LOC105159860, LOC105163725, LOC105161038, LOC105179398,
LOC105178619, LOC105159738, LOC105161562, LOC105179893, LOC105175743, LOC105155869, LOC105176899, LOC105168988, LOC105175834, LOC105178922, LOC105167654, LOC105164566, LOC105177604, LOC105168278, LOC105163054, LOC105162435, LOC105163864, LOC105167176, LOC105169719, LOC105165943, LOC105158025, LOC105171019, LOC105163385, LOC105165485, TRNAK-CUU,
LOC105158429, LOC105171028, LOC105178912, LOC105160341, LOC105172661, LOC105173843, LOC105176880, LOC105175179, LOC105177718, LOC105175789, LOC105157876, LOC105160507, LOC105163889, LOC105176949, LOC105158445, LOC105157605, LOC105174875, LOC105167652, LOC105169712, LOC105155884, LOC105156765, LOC105162175, LOC105157699, LOC105169672, LOC105160593,
LOC105157496, LOC105173737, LOC105176465, LOC105164327, LOC105166985, LOC105176909, LOC105172866, LOC105167967, LOC105165775, LOC105169821, LOC105157540, LOC105166835, LOC105164568, LOC105164217, LOC105178388, LOC105172708, LOC105157344, LOC105173570, LOC105163882, LOC105173473, LOC105176651, LOC105168014, LOC105156262, LOC105166650, LOC105178353,
LOC105169083, LOC105177696, LOC105178343, LOC105176734, LOC105159066, LOC105159769, LOC105176846, LOC105171666, LOC105159000, LOC105168614, LOC105162980, LOC105172579, LOC105160875, LOC105169509, LOC105167692, LOC105174697, LOC105167135, LOC105158049, LOC105168421, LOC105155824, LOC105179212, LOC105156479, LOC105167829, LOC105169163, LOC105170284,
LOC105177807, LOC105174976, LOC105174827, LOC105176987, LOC105169798, LOC105155451, LOC105155594, LOC105160109, LOC105165060, LOC105159155, LOC105164806, LOC105166001, LOC105172810, LOC105155943, LOC105160422, LOC105165938, LOC105159633, LOC105158240, LOC105176543, LOC105170405, LOC105157926, LOC105167105, LOC105163350, LOC105156689, LOC105175290,
LOC105163437, LOC105171423, LOC105163493, LOC105159035, LOC105175558, LOC105157933, LOC105155541, LOC105167107, LOC105174618, LOC105168746, LOC105155983, LOC105162530, LOC105165009, LOC105164562, LOC105170077, LOC105161900, LOC105175591, LOC105177713, LOC105169127, LOC105171165, LOC105166086, LOC105170553, LOC105166619, LOC105164503, LOC105161881,
LOC105173671, LOC105163735, LOC105172275, LOC105168818, LOC105179494, LOC105158002, LOC105178258, LOC105173760, LOC105179553, LOC105169009, LOC105163936, LOC105162993, LOC105174826, LOC105157128, LOC105173545, LOC105155643, LOC105179210, LOC105167361, LOC105176568, LOC105161677, LOC105168315, LOC105157273, LOC105175990, LOC105167878, LOC105160855,
LOC105176518, LOC105166992, LOC105167062, LOC105159856, LOC105172409, LOC105175980, LOC105173997, LOC105159034, LOC105179628, LOC105172454, LOC105177628, LOC105175954, LOC105158129, LOC105156620, LOC105179489, LOC105165961, LOC105175476, LOC105173224, LOC105178832, LOC105169617, LOC105174634, LOC105167948, LOC105164753, LOC105179551, LOC105177305,
LOC105169114, LOC105165792, LOC105175756, LOC105161251, LOC105166635, LOC105176128, LOC105166676, LOC105155505, LOC105163153, LOC105176166, LOC105177509, LOC105165139, LOC105167444, LOC105178348, LOC105171616, LOC105171333, LOC105165865, LOC105168444, LOC105158363, LOC105171360, TRNAH-GUG, LOC105175246, LOC105172171, LOC105166699, LOC105165656,
LOC105168547, LOC105167911, LOC105168523, LOC105161694, LOC105172730, LOC105179608, LOC105170116, LOC105167317, LOC105162466, LOC105163289, LOC105170863, LOC105165535, LOC105178212, LOC105180191, LOC105160403, LOC105163704, LOC105160995, LOC105176506, TRNAK-UUU, LOC105171435, LOC105179812, LOC105179429, LOC105163850, LOC105173620, LOC105155264,
LOC105176717, LOC105160736, LOC105161515, LOC105168427, LOC105161411, LOC105175484, LOC105156021, LOC105175443, LOC105175353, LOC105170010, LOC105175235, LOC105175721, LOC105166313, LOC105163530, LOC105171376, LOC105174795, LOC105155607, LOC105163349, LOC105159498, LOC105156213, LOC105161618, LOC105165023, LOC105170813, LOC105159908, LOC105155491,
LOC105161429, LOC105179130, LOC105158692, LOC105157943, LOC105171706, LOC105173278, LOC105170180, LOC105157602, LOC105175238, LOC105178246, LOC105173319, LOC105162328, LOC105162839, LOC105177404, LOC105169333, LOC105174304, LOC105168995, LOC105177487, LOC105172543, LOC105162364, LOC105178859, TRNAP-AGG, LOC105157223, LOC105162302, LOC105179556,
LOC105164174, LOC105167202, LOC105174126, LOC105179527, LOC105155261, LOC105172777, LOC105160613, LOC105172537, LOC105159979, LOC105162016, LOC105175520, LOC105178166, LOC105174982, LOC105158883, LOC105174864, LOC105173027, LOC105167747, LOC105179716, LOC105158933, LOC105169531, LOC105157644, LOC105160254, LOC105157609, LOC105177457, LOC105165012,
LOC105175078, LOC105158458, LOC105165723, LOC105167760, LOC105161092, LOC105164765, LOC105170552, LOC105179846, LOC105155633, LOC105169400, LOC105176586, LOC105173104, LOC105165550, LOC105158567, LOC105172254, LOC105171644, LOC105170564, LOC105177170, LOC105161805, LOC105170301, LOC105166615, LOC105161142, LOC105180258, LOC105156657, LOC105172627,
LOC105158813, LOC105169267, LOC105168779, LOC105178452, LOC105164478, LOC105180322, LOC105171251, LOC105161070, LOC105174952, LOC105165588, LOC105159760, LOC105174025, LOC105175528, LOC105163433, LOC105163969, LOC105175257, LOC105169806, LOC105163322, LOC105167685, LOC105173457, LOC105176961, LOC105160031, LOC105167203, LOC105163948, LOC105158180
